Organism: Pseudoalteromonas tunicata D2. Proteins placed by automatic annotation (unreviewed entries).

Sub-pathway: heme O from protoheme
Step 1 of 1: heme o synthase (EC 2.5.1.141). Genes: cyoE (PTD2_16901, A4CEW4)
  heme b + (2E,6E)-farnesyl diphosphate + H2O = Fe(II)-heme o + diphosphate [RHEA:28070]

Pathway: heme O biosynthesis (porphyrin-containing compound metabolism) in Pseudoalteromonas tunicata D2.
